One subsystem of Gut microbiome atlas model msp_1993, a genome-scale metabolic model of unclassified Clostridiales 5 (metagenomic species pangenome msp_1993): 3 reactions.
The model file names no subsystems; reactions are grouped by the subsystem or pathway that their identifiers have in BiGG, VMH, KEGG or MetaCyc, so a group may be only a fragment of its pathway.

1. 5-Dehydro-4-deoxy-D-glucarate tartronate-semialdehyde-lyase, EC 4.1.2.20
   5-Dehydro-4-deoxy-D-glucarate ⇌ Pyruvate + Tartronate semialdehyde  (cytosol)

2. rxn02346, EC 4.1.2.20
   Pyruvate + Tartronate semialdehyde ⇌ 2-Dehydro-3-deoxy-D-glucarate  (cytosol)

3. rxn07489, EC 3.1.3.-
   H2O + L-Galactose 1-phosphate → Phosphate + H+ + L-Galactose  (cytosol)

Subsystem: Ascorbate and aldarate metabolism